A KEGG organism pathway
Organism: Burkholderia stabilis (Prokaryotes > Bacteria > Betaproteobacteria > Burkholderia)
Derived from the reference map by orthology, which does not show that the pathway is active here.

[Reactions]
* 5-Oxopentanoate <=> Glutarate. 5-Oxopentanoate + NAD+ + H2O <=> Glutarate + NADH + H+ (R02401, EC 1.2.1.20). Catalysed by succinate-semialdehyde dehydrogenase / glutarate-semialdehyde dehydrogenase: BBJ41_36940, gabD (BBJ41_26830), gabD (BBJ41_29375), BBJ41_20770.
* Glutarate => Glutaryl-CoA. Glutarate + Succinyl-CoA <=> Glutaryl-CoA + Succinate (R13035, EC 2.8.3.-). Catalysed by glutaryl-CoA transferase: BBJ41_05050.
* Glutaryl-CoA => Crotonoyl-CoA. Glutaryl-CoA + Electron-transferring flavoprotein <=> Crotonoyl-CoA + Reduced electron-transferring flavoprotein + CO2 (R02488, EC 1.3.8.6). Catalysed by glutaryl-CoA dehydrogenase: BBJ41_08110.
* Crotonoyl-CoA => (S)-3-Hydroxybutanoyl-CoA. (S)-3-Hydroxybutanoyl-CoA <=> Crotonoyl-CoA + H2O (R03026, EC 4.2.1.17). Catalysed by enoyl-CoA hydratase: BBJ41_12480.
* Acetoacetyl-CoA => Acetyl-CoA. 2 Acetyl-CoA <=> CoA + Acetoacetyl-CoA (R00238, EC 2.3.1.9). Catalysed by acetyl-CoA C-acetyltransferase: BBJ41_38130, BBJ41_35580, BBJ41_19790, BBJ41_02430, BBJ41_03045, BBJ41_03080, BBJ41_14910, BBJ41_21405, BBJ41_21435, BBJ41_34810.
* L-Lysine <=> D-Lysine (R00460, EC 5.1.1.10). Catalysed by amino-acid racemase: BBJ41_00325.
* D-Lysine <=> 6-Amino-2-oxohexanoate (R13034). Catalysed by D-lysine oxidase: BBJ41_27720, BBJ41_07930, BBJ41_25135.
* Delta1-Piperideine-2-carboxylate => L-Pipecolate. L-Pipecolate + NADP+ <=> Delta1-Piperideine-2-carboxylate + NADPH + H+ (R02203, EC 1.5.1.1, 1.5.1.21). Catalysed by delta1-piperideine-2-carboxylate reductase: BBJ41_19295; 1-piperideine-2-carboxylate/1-pyrroline-2-carboxylate reductase [NAD(P)H]: BBJ41_20490.
* L-2-Aminoadipate 6-semialdehyde <=> L-2-Aminoadipate (R13037). Catalysed by L-aminoadipate-semialdehyde dehydrogenase: BBJ41_26285.
* (R)-2-Hydroxyglutarate <=> 2-Oxoglutarate (R13036, EC 1.1.-.-). Catalysed by (R)-2-hydroxyglutarate dehydrogenase: BBJ41_34215.
* [Dihydrolipoyllysine-residue succinyltransferase] S-glutaryldihydrolipoyllysine => Glutaryl-CoA. Glutaryl-CoA + Enzyme N6-(dihydrolipoyl)lysine <=> CoA + [Dihydrolipoyllysine-residue succinyltransferase] S-glutaryldihydrolipoyllysine (R02571, EC 2.3.1.61). Catalysed by 2-oxoglutarate dehydrogenase E2 component (dihydrolipoamide succinyltransferase): BBJ41_04565.
* Enzyme N6-(dihydrolipoyl)lysine => Enzyme N6-(lipoyl)lysine. Enzyme N6-(dihydrolipoyl)lysine + NAD+ <=> Enzyme N6-(lipoyl)lysine + NADH + H+ (R07618, EC 1.8.1.4). Catalysed by dihydrolipoyl dehydrogenase: BBJ41_04560, BBJ41_00365, BBJ41_05910.
* Acetoacetate + Butanoyl-CoA => Acetoacetyl-CoA. Butanoyl-CoA + Acetoacetate <=> Butanoic acid + Acetoacetyl-CoA (R01365, EC 2.8.3.9). Catalysed by acetate CoA/acetoacetate CoA-transferase alpha subunit: BBJ41_19780; acetate CoA/acetoacetate CoA-transferase beta subunit: BBJ41_19785.
* D-Lysine <=> 6-Amino-2-oxohexanoate. D-Lysine + 2-Oxo acid <=> 6-Amino-2-oxohexanoate + D-Amino acid (R02851, EC 2.6.1.21). Catalysed by D-alanine transaminase: BBJ41_14190.
* Delta1-Piperideine-2-carboxylate => L-Pipecolate. L-Pipecolate + NAD+ <=> Delta1-Piperideine-2-carboxylate + NADH + H+ (R02201, EC 1.5.1.1). Catalysed by 1-piperideine-2-carboxylate/1-pyrroline-2-carboxylate reductase [NAD(P)H]: BBJ41_20490.
* L-Hydroxylysine => 5-Phosphooxy-L-lysine. GTP + L-Hydroxylysine <=> GDP + 5-Phosphooxy-L-lysine (R03378, EC 2.7.1.81). Catalysed by hydroxylysine kinase: BBJ41_32925.
* 4-Trimethylammoniobutanal => 4-Trimethylammoniobutanoate. 4-Trimethylammoniobutanal + NAD+ + H2O <=> 4-Trimethylammoniobutanoate + NADH + H+ (R03283, EC 1.2.1.3). Catalysed by aldehyde dehydrogenase (NAD+): BBJ41_38165, BBJ41_38025, BBJ41_27060, BBJ41_33740, BBJ41_16705, BBJ41_37850, BBJ41_38050, BBJ41_03200, BBJ41_29840.
* 4-Trimethylammoniobutanoate => Carnitine. 4-Trimethylammoniobutanoate + 2-Oxoglutarate + Oxygen <=> Carnitine + Succinate + CO2 (R02397, EC 1.14.11.1). Catalysed by gamma-butyrobetaine dioxygenase: BBJ41_25200.

This pathway is Lysine degradation - Burkholderia stabilis.
KEGG pathway bstl00310
Class: Metabolism > Amino acid metabolism
